EMBL GEMs Scytonema hofmannii PCC 7110: Vitamins and Cofactor Biosynthesis
Organism: Scytonema hofmannii PCC 7110
6 reactions and 4 genes.
The model file names no subsystems; reactions are grouped by the subsystem or pathway that their identifiers have in BiGG, VMH, KEGG or MetaCyc, so a group may be only a fragment of its pathway.

1. Oxygen Independent coproporphyrinogen-III oxidase (CPPPGOAN2)
   2 S-Adenosyl-L-methionine + Coproporphyrinogen III + 2 NADPH + 2 Ferredoxin (oxidized form 4:2) → 2 CO2 + 2 5'-Deoxyadenosine + 2 H+ + 2 L-Methionine + 2 NADP+ + Protoporphyrinogen IX + 2 Ferredoxin (reduced form 4:2)  (cytosol)
   Genes: WP_017742593.1

2. Hydroxymethylpyrimidine kinase (CTP) (HMPK2)
   4-Amino-5-hydroxymethyl-2-methylpyrimidine + CTP → 4-Amino-2-methyl-5-phosphomethylpyrimidine + CDP + H+  (cytosol)
   Genes: WP_017749850.1

3. Hydroxymethylpyrimidine kinase (UTP) (HMPK3)
   4-Amino-5-hydroxymethyl-2-methylpyrimidine + UTP → 4-Amino-2-methyl-5-phosphomethylpyrimidine + H+ + UDP  (cytosol)
   Genes: WP_017749850.1

4. Hydroxymethylpyrimidine kinase (GTP) (HMPK4)
   4-Amino-5-hydroxymethyl-2-methylpyrimidine + GTP → 4-Amino-2-methyl-5-phosphomethylpyrimidine + GDP + H+  (cytosol)
   Genes: WP_017749850.1

5. 5,10-methylenetetrahydrofolate reductase (FADH2) (MTHFR), EC 1.7.99.5
   FADH2 + H+ + 5,10-Methylenetetrahydrofolate → 5-Methyltetrahydrofolate + FAD  (cytosol)
   Genes: WP_017749277.1

6. Phosphopantothenate-cysteine ligase (PPNCL), EC 6.3.2.5
   D-4'-Phosphopantothenate + CTP + L-Cysteine → N-((R)-4-Phosphopantothenoyl)-L-cysteine + CDP + H+ + Phosphate  (cytosol)
   Genes: WP_026134821.1